Murein Biosynthesis in Roseivivax jejudonensis CECT 8625
Subsystem of EMBL GEMs Roseivivax jejudonensis CECT 8625, a genome-scale metabolic model of Roseivivax jejudonensis CECT 8625. It holds 11 reactions and 8 genes.
The model file names no subsystems; reactions are grouped by the subsystem or pathway that their identifiers have in BiGG, VMH, KEGG or MetaCyc, so a group may be only a fragment of its pathway.

1. Murein D,D-carboxypeptidase (murein5p3p) (periplasm) (MDDCP5pp), EC 3.4.16.4
   H2O + Two linked disacharide pentapeptide and tripeptide murein units (uncrosslinked, middle of chain) → D-Alanine + Two linked disacharide tetrapeptide and tripeptide murein units (uncrosslinked, middle of chain)  (periplasm)
   Genes: WP_085791247.1 or WP_085792453.1 or WP_085793253.1

2. Murein polymerizing transglycosylase (MPTG)
   2 Undecaprenyl-diphospho-N-acetylmuramoyl-(N-acetylglucosamine)-L-ala-D-glu-meso-2,6-diaminopimeloyl-D-ala-D-ala [cytosol] → 2 H+ [cytosol] + 2 Undecaprenyl diphosphate [cytosol] + Two linked disacharide pentapeptide murein units (uncrosslinked, middle of chain) [periplasm]
   Genes: WP_085790375.1 or WP_085790901.1 or WP_085793460.1

3. Murein crosslinking transpeptidase 1A:(A2pm->D-ala) (periplasm) (MCTP1App)
   Two linked disacharide pentapeptide murein units (uncrosslinked, middle of chain) → D-Alanine + Two disacharide linked murein units, pentapeptide crosslinked tetrapeptide (A2pm->D-ala) (middle of chain)  (periplasm)
   Genes: WP_085793207.1

4. Murein D,D-carboxypeptidase (murein5px4p) (periplasm) (MDDCP1pp), EC 3.4.16.4
   H2O + Two disacharide linked murein units, pentapeptide crosslinked tetrapeptide (A2pm->D-ala) (middle of chain) → D-Alanine + Two disacharide linked murein units, tetrapeptide corsslinked tetrapeptide (A2pm->D-ala) (middle of chain)  (periplasm)
   Genes: WP_085791247.1 or WP_085792453.1 or WP_085793253.1

5. Murein crosslinking transpeptidase 1B:(A2pm->A2pm) (periplasm) (MCTP1Bpp)
   Two linked disacharide pentapeptide murein units (uncrosslinked, middle of chain) → D-Alanyl-D-alanine + Two disacharide linked murein units, pentapeptide corsslinked tripeptide (A2pm->A2pm) (middle of chain)  (periplasm)
   Genes: WP_085793207.1

6. Murein L,D-carboxypeptidase (murein5px3p) (periplasm) (MLDCP3App), EC 3.4.17.13
   H2O + Two disacharide linked murein units, pentapeptide corsslinked tripeptide (A2pm->A2pm) (middle of chain) → D-Alanyl-D-alanine + Two disacharide linked murein units, tripeptide crosslinked tripeptide (A2pm->A2pm) (middle of chain)  (periplasm)

7. Murein D,D-carboxypeptidase (murein5p5p) (periplasm) (MDDCP3pp), EC 3.4.16.4
   H2O + Two linked disacharide pentapeptide murein units (uncrosslinked, middle of chain) → D-Alanine + Two linked disacharide pentapeptide and tetrapeptide murein units (uncrosslinked, middle of chain)  (periplasm)
   Genes: WP_085791247.1 or WP_085792453.1 or WP_085793253.1

8. Murein D,D-carboxypeptidase (murein5p4p) (periplasm) (MDDCP4pp), EC 3.4.16.4
   H2O + Two linked disacharide pentapeptide and tetrapeptide murein units (uncrosslinked, middle of chain) → D-Alanine + Two linked disacharide tetrapeptide murein units (uncrosslinked, middle of chain)  (periplasm)
   Genes: WP_085791247.1 or WP_085792453.1 or WP_085793253.1

9. Murein polymerizing transglycosylase 2 (three linked units) (MPTG2)
   Undecaprenyl-diphospho-N-acetylmuramoyl-(N-acetylglucosamine)-L-ala-D-glu-meso-2,6-diaminopimeloyl-D-ala-D-ala [cytosol] + Two linked disacharide pentapeptide murein units (uncrosslinked, middle of chain) [periplasm] → H+ [cytosol] + Undecaprenyl diphosphate [cytosol] + Three linked disacharide pentapeptide murein units (uncrosslinked, middle of chain) [periplasm]
   Genes: WP_085793339.1

10. Murein crosslinking transpeptidase 1A:(A2pm->D-ala) (periplasm) (MCTP2App)
   Three linked disacharide pentapeptide murein units (uncrosslinked, middle of chain) → 2 D-Alanine + Three disacharide linked murein units (pentapeptide crosslinked tetrapeptide (A2pm->D-ala) tetrapeptide corsslinked tetrapeptide (A2pm->D-ala)) (middle of chain)  (periplasm)
   Genes: WP_085793207.1

11. Murein D,D-carboxypeptidase (murein5px4px4p) (periplasm) (MDDCP2pp), EC 3.4.16.4
   H2O + Three disacharide linked murein units (pentapeptide crosslinked tetrapeptide (A2pm->D-ala) tetrapeptide corsslinked tetrapeptide (A2pm->D-ala)) (middle of chain) → D-Alanine + Three disacharide linked murein units (tetrapeptide crosslinked tetrapeptide (A2pm->D-ala) & tetrapeptide corsslinked tetrapeptide (A2pm->D-ala)) (middle of chain)  (periplasm)
   Genes: WP_085791247.1 or WP_085792453.1 or WP_085793253.1